Organism: Glossina palpalis gambiensis. Proteins placed by automatic annotation (unreviewed entries).

Sub-pathway: L-cysteine from L-homocysteine and L-serine
Step 1 of 2: cystathionine beta-synthase (EC 4.2.1.22). Genes: GPPI052414 (A0A240SXD8)
  L-homocysteine + L-serine = L,L-cystathionine + H2O [RHEA:10112]

Not placed at a step:
Other members. Genes: GPPI002426 (A0A1B0AMY2)

Pathway: L-cysteine biosynthesis (amino-acid biosynthesis) in Glossina palpalis gambiensis.
